Pyrimidine metabolism - Chryseobacterium fluminis
KEGG pathway cflu00240
Organism: Chryseobacterium fluminis (Prokaryotes > Bacteria > Bacteroidota > Chryseobacterium)
Derived from the reference map by orthology, which does not show that the pathway is active here.
Class: Metabolism > Nucleotide metabolism

Pyrimidine ribonucleotide biosynthesis, UMP => UDP/UTP,CDP/CTP (module M00052, complete in this genome):
Step 1: UMP <=> UDP. ATP + UMP <=> ADP + UDP (R00158, EC 2.7.4.22). Catalysed by uridylate kinase: pyrH (ODZ84_01600).
Step 2: UDP <=> UTP. ATP + UDP <=> ADP + UTP (R00156, EC 2.7.4.6). Catalysed by nucleoside-diphosphate kinase: ODZ84_00750.
Step 3: UTP => CTP. ATP + UTP + Ammonia <=> ADP + Orthophosphate + CTP (R00571, EC 6.3.4.2). Catalysed by CTP synthase: ODZ84_11105. Alternatively: ATP + UTP + L-Glutamine + H2O <=> ADP + Orthophosphate + CTP + L-Glutamate (R00573, EC 6.3.4.2). Catalysed by CTP synthase: ODZ84_11105.
Step 4: CTP <=> CDP. ATP + CDP <=> ADP + CTP (R00570, EC 2.7.4.6). Catalysed by nucleoside-diphosphate kinase: ODZ84_00750.

Deoxyribonucleotide biosynthesis, ADP/GDP/CDP/UDP => dATP/dGTP/dCTP/dUTP (module M00053, complete in this genome):
Step 1: ADP => dADP. dADP + Thioredoxin disulfide + H2O <=> Thioredoxin + ADP (R02017, EC 1.17.4.1). Catalysed by ribonucleoside-diphosphate reductase alpha chain: ODZ84_09205; ribonucleoside-diphosphate reductase beta chain: ODZ84_09200.
Step 2: dADP => dATP. ATP + dADP <=> ADP + dATP (R01137, EC 2.7.4.6). Catalysed by nucleoside-diphosphate kinase: ODZ84_00750.
Step 3: New starting compound: GDP => dGDP. dGDP + Thioredoxin disulfide + H2O <=> GDP + Thioredoxin (R02019, EC 1.17.4.1). Catalysed by ribonucleoside-diphosphate reductase alpha chain: ODZ84_09205; ribonucleoside-diphosphate reductase beta chain: ODZ84_09200.
Step 4: dGDP => dGTP. ATP + dGDP <=> ADP + dGTP (R01857, EC 2.7.4.6). Catalysed by nucleoside-diphosphate kinase: ODZ84_00750.
Step 5: New starting compound: CDP => dCDP. dCDP + Thioredoxin disulfide + H2O <=> Thioredoxin + CDP (R02024, EC 1.17.4.1). Catalysed by ribonucleoside-diphosphate reductase alpha chain: ODZ84_09205; ribonucleoside-diphosphate reductase beta chain: ODZ84_09200.
Step 6: dCDP <=> dCTP. ATP + dCDP <=> ADP + dCTP (R02326, EC 2.7.4.6). Catalysed by nucleoside-diphosphate kinase: ODZ84_00750.
Step 7: New starting compound: UDP => dUDP. dUDP + Thioredoxin disulfide + H2O <=> Thioredoxin + UDP (R02018, EC 1.17.4.1). Catalysed by ribonucleoside-diphosphate reductase alpha chain: ODZ84_09205; ribonucleoside-diphosphate reductase beta chain: ODZ84_09200.
Step 8: dUDP <=> dUTP. ATP + dUDP <=> ADP + dUTP (R02331, EC 2.7.4.6). Catalysed by nucleoside-diphosphate kinase: ODZ84_00750.

Pyrimidine deoxyribonucleotide biosynthesis, UDP => dTTP (module M00938, partly present):
Step 1: UDP => dUDP. Reaction R02018 (ODZ84_09205, ODZ84_09200), as in step 7 of module M00053.
Step 2: dUDP <=> dUTP. Reaction R02331 (ODZ84_00750), as in step 8 of module M00053.
Step 3: dUTP => dUMP. Reaction R02100. No gene is listed for this step.
Step 4: dUMP => dTMP. dUMP + 5,10-Methylenetetrahydrofolate <=> Dihydrofolate + dTMP (R02101, EC 2.1.1.45). Catalysed by thymidylate synthase: ODZ84_08280.
Step 5: dTMP => dTDP. Reaction R02094. No gene is listed for this step.
Step 6: dTDP <=> dTTP. ATP + dTDP <=> ADP + dTTP (R02093, EC 2.7.4.6). Catalysed by nucleoside-diphosphate kinase: ODZ84_00750.

Further reactions:
- L-Glutamine => Carbamoyl phosphate. 2 ATP + L-Glutamine + HCO3- + H2O <=> 2 ADP + Orthophosphate + L-Glutamate + Carbamoyl phosphate (R00575, EC 6.3.5.5). Catalysed by carbamoyl-phosphate synthase large subunit: carB (ODZ84_22345); carbamoyl-phosphate synthase small subunit: ODZ84_22335.
- Carbamoyl phosphate => N-Carbamoyl-L-aspartate. Carbamoyl phosphate + L-Aspartate <=> Orthophosphate + N-Carbamoyl-L-aspartate (R01397, EC 2.1.3.2). Catalysed by aspartate carbamoyltransferase catalytic subunit: ODZ84_22330.
- N-Carbamoyl-L-aspartate <=> (S)-Dihydroorotate. (S)-Dihydroorotate + H2O <=> N-Carbamoyl-L-aspartate (R01993, EC 3.5.2.3). Catalysed by dihydroorotase: ODZ84_16810.
- (S)-Dihydroorotate <=> Orotate. (S)-Dihydroorotate + Quinone <=> Orotate + Hydroquinone (R01868, EC 1.3.5.2). Catalysed by dihydroorotate dehydrogenase: ODZ84_15105.
- Orotate + 5-Phospho-alpha-D-ribose 1-diphosphate <=> Orotidine 5'-phosphate. Orotidine 5'-phosphate + Diphosphate <=> Orotate + 5-Phospho-alpha-D-ribose 1-diphosphate (R01870, EC 2.4.2.10). Catalysed by uridine monophosphate synthetase: pyrF (ODZ84_10320).
- Orotidine 5'-phosphate => UMP. Orotidine 5'-phosphate <=> UMP + CO2 (R00965, EC 4.1.1.23). Catalysed by uridine monophosphate synthetase: pyrF.
- Uracil => UMP. UMP + Diphosphate <=> Uracil + 5-Phospho-alpha-D-ribose 1-diphosphate (R00966, EC 2.4.2.9). Catalysed by uracil phosphoribosyltransferase: upp (ODZ84_09655).
- UMP => Uridine. UMP + H2O <=> Uridine + Orthophosphate (R00963, EC 3.1.3.5). Catalysed by 5'-nucleotidase: ODZ84_18685; 5'/3'-nucleotidase: surE (ODZ84_14240).
- Uridine => UMP. ATP + Uridine <=> ADP + UMP (R00964, EC 2.7.1.48). Catalysed by uridine kinase: udk (ODZ84_03005).
- Uridine => UMP. UTP + Uridine <=> UDP + UMP (R00967). Catalysed by uridine kinase: udk.
- Uridine => UMP. GTP + Uridine <=> GDP + UMP (R00968, EC 2.7.1.48). Catalysed by uridine kinase: udk.
- Uridine => UMP. ITP + Uridine <=> IDP + UMP (R00970). Catalysed by uridine kinase: udk.
- Uridine <=> Uracil. Uridine + Orthophosphate <=> Uracil + alpha-D-Ribose 1-phosphate (R01876, EC 2.4.2.3). Catalysed by uridine phosphorylase: ODZ84_01005.
- Uridine => UMP. dGTP + Uridine <=> dGDP + UMP (R01880). Catalysed by uridine kinase: udk.
- Uridine => UMP. dTTP + Uridine <=> dTDP + UMP (R02097). Catalysed by uridine kinase: udk.
- Uridine => UMP. dCTP + Uridine <=> dCDP + UMP (R02327). Catalysed by uridine kinase: udk.
- Uridine => UMP. dUTP + Uridine <=> dUDP + UMP (R02332). Catalysed by uridine kinase: udk.
- dUMP => Deoxyuridine. dUMP + H2O <=> Deoxyuridine + Orthophosphate (R02102, EC 3.1.3.5). Catalysed by 5'-nucleotidase: ODZ84_18685; 5'/3'-nucleotidase: surE.
- Deoxyuridine => dUMP. ATP + Deoxyuridine <=> ADP + dUMP (R02099, EC 2.7.1.21). Catalysed by thymidine kinase: ODZ84_14195.
- Deoxyuridine <=> Uracil. Deoxyuridine + Orthophosphate <=> Uracil + 2-Deoxy-D-ribose 1-phosphate (R02484, EC 2.4.2.3). Catalysed by uridine phosphorylase: ODZ84_01005.
- dTMP => Thymidine. dTMP + H2O <=> Thymidine + Orthophosphate (R01569, EC 3.1.3.5). Catalysed by 5'-nucleotidase: ODZ84_18685; 5'/3'-nucleotidase: surE.
- Thymidine => dTMP. ATP + Thymidine <=> ADP + dTMP (R01567, EC 2.7.1.21). Catalysed by thymidine kinase: ODZ84_14195.
- dTTP => dTMP. dTTP + H2O <=> dTMP + Diphosphate (R11323, EC 3.6.1.-). Catalysed by nucleoside triphosphate pyrophosphatase: ODZ84_14100.
- UTP => UMP. UTP + H2O <=> UMP + Diphosphate (R00662, EC 3.6.1.-). Catalysed by nucleoside triphosphate pyrophosphatase: ODZ84_14100.
- CTP => CMP. CTP + H2O <=> CMP + Diphosphate (R00515, EC 3.6.1.-). Catalysed by nucleoside triphosphate pyrophosphatase: ODZ84_14100.
- Cytidine => CMP. ATP + Cytidine <=> ADP + CMP (R00513, EC 2.7.1.48). Catalysed by uridine kinase: udk.
- CMP => Cytidine. CMP + H2O <=> Cytidine + Orthophosphate (R00511, EC 3.1.3.5). Catalysed by 5'-nucleotidase: ODZ84_18685; 5'/3'-nucleotidase: surE.
- Cytidine => CMP. UTP + Cytidine <=> UDP + CMP (R00516). Catalysed by uridine kinase: udk.
- CMP <=> CDP. ATP + CMP <=> ADP + CDP (R00512, EC 2.7.4.25). Catalysed by CMP/dCMP kinase: cmk (ODZ84_01590).
- dCMP => dUMP. dCMP + H2O <=> dUMP + Ammonia (R01663, EC 3.5.4.12). Catalysed by dCMP deaminase: ODZ84_12725.
- dCMP => Deoxycytidine. dCMP + H2O <=> Deoxycytidine + Orthophosphate (R01664, EC 3.1.3.5). Catalysed by 5'-nucleotidase: ODZ84_18685; 5'/3'-nucleotidase: surE.
- Deoxycytidine => dCMP. ATP + Deoxycytidine <=> ADP + dCMP (R01666, EC 2.7.1.74). Catalysed by deoxyadenosine/deoxycytidine kinase: ODZ84_04750.
- dCMP <=> dCDP. ATP + dCMP <=> ADP + dCDP (R01665, EC 2.7.4.25). Catalysed by CMP/dCMP kinase: cmk.
- 2'-Deoxy-5-hydroxymethylcytidine-5'-diphosphate => 2'-Deoxy-5-hydroxymethylcytidine-5'-triphosphate. 2'-Deoxy-5-hydroxymethylcytidine-5'-diphosphate + ATP <=> 2'-Deoxy-5-hydroxymethylcytidine-5'-triphosphate + ADP (R00139, EC 2.7.4.6). Catalysed by nucleoside-diphosphate kinase: ODZ84_00750.
- Deoxycytidine => Deoxyuridine. Deoxycytidine + H2O <=> Deoxyuridine + Ammonia (R02485, EC 3.5.4.5). Catalysed by cytidine deaminase: ODZ84_08400.
- Cytidine => CMP. GTP + Cytidine <=> GDP + CMP (R00517, EC 2.7.1.48). Catalysed by uridine kinase: udk.
- Cytidine => CMP. dATP + Cytidine <=> dADP + CMP (R01548). Catalysed by uridine kinase: udk.
- Cytidine => Uridine. Cytidine + H2O <=> Uridine + Ammonia (R01878, EC 3.5.4.5). Catalysed by cytidine deaminase: ODZ84_08400.
- Cytidine => CMP. dGTP + Cytidine <=> dGDP + CMP (R02091). Catalysed by uridine kinase: udk.
- Cytidine => CMP. dCTP + Cytidine <=> dCDP + CMP (R02371). Catalysed by uridine kinase: udk.
- Cytidine => CMP. dUTP + Cytidine <=> dUDP + CMP (R02372). Catalysed by uridine kinase: udk.
- 3'-UMP => Uridine. 3'-UMP + H2O <=> Uridine + Orthophosphate (R01877, EC 3.1.3.6). Catalysed by 5'/3'-nucleotidase: surE.
- 3'-CMP => Cytidine. 3'-CMP + H2O <=> Cytidine + Orthophosphate (R02370, EC 3.1.3.6). Catalysed by 5'/3'-nucleotidase: surE.

Modules complete in this genome:
- Pyrimidine ribonucleotide biosynthesis, UMP => UDP/UTP,CDP/CTP (M00052)
- Deoxyribonucleotide biosynthesis, ADP/GDP/CDP/UDP => dATP/dGTP/dCTP/dUTP (M00053)
